N-acetylneuraminate metabolism in Bos indicus

Class: Amino-sugar metabolism. Proteins placed by automatic annotation (unreviewed entries).

Member: CMP-N-acetylneuraminate monooxygenase (EC 1.14.18.2). Genes: LOC109577194 (A0A6P5DT26)
  CMP-N-acetyl-beta-neuraminate + 2 Fe(II)-[cytochrome b5] + O2 + 2 H(+) = CMP-N-glycoloyl-beta-neuraminate + 2 Fe(III)-[cytochrome b5] + H2O [RHEA:16145]
